Organism: Carica papaya
Source: MapMan bin assignment (PLAZA 5.0)

Genes assigned to this bin (2):
- Cpa.g.sc285.2
- Cpa.g.sc107.96

MapMan bin: Protein biosynthesis > aminoacyl-tRNA synthetase activities > proline-tRNA ligase
Identifier: 17.2.17
Parent bin: Protein biosynthesis > aminoacyl-tRNA synthetase activities
